CTP biosynthesis via de novo pathway in Solemya elarraichensis gill symbiont

Class: Pyrimidine metabolism. Proteins placed by automatic annotation (unreviewed entries).

Sub-pathway: UDP from UMP (UMPK route)
Step 1 of 1: UMP kinase (EC 2.7.4.22). Genes: pyrH (BOW52_05365, A0A1T2L6Q9)
  UMP + ATP = UDP + ADP [RHEA:24400]

Sub-pathway: CTP from UDP
Step 2 of 2: CTP synthase (glutamine hydrolyzing) (EC 6.3.4.2). Genes: pyrG (BOW52_07395, A0A1T2L2U7)
  UTP + L-glutamine + ATP + H2O = CTP + L-glutamate + ADP + phosphate + 2 H(+) [RHEA:26426]
